Organism: Motacilla alba. Proteins placed by automatic annotation (unreviewed entries).

Other members. Genes: Pias2_0 (MOTALB_R08721, A0A7K5BL21), Pias1 (MOTALB_R11537, A0A7K5BRJ9), Uba2_0 (MOTALB_R02168, A0A7K5C7S2), Nsmce2 (MOTALB_R01194, A0A7K5CCN8), Pias2_1 (MOTALB_R11104, A0A7K5CKZ0)

Pathway: protein sumoylation (protein modification) in Motacilla alba.
